AMP biosynthesis via de novo pathway in Dyella telluris

Class: Purine metabolism. Proteins placed by automatic annotation (unreviewed entries).

Sub-pathway: AMP from IMP
Step 1 of 2: adenylosuccinate synthase (EC 6.3.4.4). Genes: purA (H8F01_02090, A0A7G8Q5C4)
  IMP + L-aspartate + GTP = N(6)-(1,2-dicarboxyethyl)-AMP + GDP + phosphate + 2 H(+) [RHEA:15753]
Step 2 of 2: adenylosuccinate lyase (EC 4.3.2.2). Genes: purB (H8F01_17825, A0A7G8Q2A5)
  N(6)-(1,2-dicarboxyethyl)-AMP = fumarate + AMP [RHEA:16853]
  (2S)-2-[5-amino-1-(5-phospho-beta-D-ribosyl)imidazole-4-carboxamido]succinate = 5-amino-1-(5-phospho-beta-D-ribosyl)imidazole-4-carboxamide + fumarate [RHEA:23920]
